Organism: Rattus norvegicus (translated from human by orthology)

Regulation collected from pathway and interaction resources:
1. Myc (Myc proto-oncogene protein) activates [this gene product] [SPIKE; PMID 17093053]
2. A0A0G2JSI8 regulates transcription of [this gene product] [HTRIdb; PMID 20610535]
3. A0A8I5ZMQ8 induces transcription of [this gene product] [DoRothEA-A, ORegAnno, PAZAR, DoRothEA confidence A; PMID 22951020]
4. Binding partners, no direction known: Hcfc1 [ELM, LMPID; PMID 18343819]

Target: Pprc1
Identifier: D3ZRG8